palmitate biosynthesis II (type II fatty acid synthase) in Schizocladia ischiensis
Subsystem of phaeogem Schizocladia ischiensis, a genome-scale metabolic model of Schizocladia ischiensis. It holds 31 reactions and 40 genes.

reaction | equation | compartment | EC | gene rule | PMID
RXN-9514: acetoacetyl-[acyl-carrier protein] reductase | an acetoacetyl-[acp] + NADPH + H+ → a (3R)-3-hydroxybutanoyl-[acp] + NADP+ | cytosol | - | (S_ischiensis_contig2_5207_1) or (S_ischiensis_contig42_12827_1) or (S_ischiensis_contig21_6410_1) or (S_ischiensis_contig22_6754_1) or (S_ischiensis_contig36_11049_1) or (S_ischiensis_contig36_11048_1 and S_ischiensis_contig36_11049_1) or (S_ischiensis_contig36_11048_1) or (S_ischiensis_contig59_16078_1) or (S_ischiensis_contig1_294_1) or (S_ischiensis_contig10_1648_1 and S_ischiensis_contig42_12827_1) or (S_ischiensis_contig44_13166_1) or (S_ischiensis_contig37_11298_1) or (S_ischiensis_contig15_3821_1) | -
4.2.1.58-RXN: (3R)-3-hydroxybutanoyl-[acyl-carrier-protein] hydratase | a (3R)-3-hydroxybutanoyl-[acp] → H2O + a (2E)-but-2-enoyl-[acp] | cytosol | - | S_ischiensis_contig25_7880_1 | -
RXN-9657: crotonyl-[acp] reductase | a (2E)-but-2-enoyl-[acp] + NADH + H+ → a butanoyl-[acp] + NAD+ | cytosol | - | (S_ischiensis_contig34_10615_1) or (S_ischiensis_contig17_4539_1) or (S_ischiensis_contig56_15616_1) or (S_ischiensis_contig3_9050_1) | -
RXN-9516: 3-oxo-hexanoyl-[acyl-carrier protein] synthase | a butanoyl-[acp] + a malonyl-[acp] + H+ → CO2 + a soluble [acyl-carrier protein] + a 3-oxohexanoyl-[acp] | cytosol | - | (S_ischiensis_contig12_2705_1) or (S_ischiensis_contig37_11295_1) or (S_ischiensis_contig38_11432_1) or (S_ischiensis_contig38_11431_1) or (S_ischiensis_contig5_14427_1) or (S_ischiensis_contig3_9288_1) or (S_ischiensis_contig3_8995_1) or (S_ischiensis_contig38_11432_1 and S_ischiensis_contig3_8995_1) or (S_ischiensis_contig12_2703_1 and S_ischiensis_contig12_2704_1 and S_ischiensis_contig12_2705_1) or (S_ischiensis_contig79_19195_1) | -
RXN-9518: 3-hydroxyhexanoyl-[acyl-carrier protein] reductase | a 3-oxohexanoyl-[acp] + NADPH + H+ → a (3R)-3-hydroxyhexanoyl-[acp] + NADP+ | cytosol | - | (S_ischiensis_contig22_6754_1) or (S_ischiensis_contig2_5207_1) or (S_ischiensis_contig42_12827_1) or (S_ischiensis_contig21_6410_1) or (S_ischiensis_contig36_11048_1) or (S_ischiensis_contig36_11049_1) or (S_ischiensis_contig36_11048_1 and S_ischiensis_contig36_11049_1) or (S_ischiensis_contig59_16078_1) or (S_ischiensis_contig1_294_1) or (S_ischiensis_contig10_1648_1 and S_ischiensis_contig42_12827_1) or (S_ischiensis_contig44_13166_1) or (S_ischiensis_contig37_11298_1) or (S_ischiensis_contig15_3821_1) | -
RXN-9520: (3R)-3-Hydroxybutanoyl-[acyl-carrier-protein] hydro-lyase | a (3R)-3-hydroxyhexanoyl-[acp] → a (2E)-hex-2-enoyl-[acp] + H2O | cytosol | - | S_ischiensis_contig25_7880_1 | -
RXN-9658: trans hex-2-enoyl-[acp]-reductase | a (2E)-hex-2-enoyl-[acp] + NADH + H+ → a hexanoyl-[acp] + NAD+ | cytosol | - | (S_ischiensis_contig17_4539_1) or (S_ischiensis_contig34_10615_1) or (S_ischiensis_contig56_15616_1) or (S_ischiensis_contig3_9050_1) | -
RXN-9523: 3-oxo-octanoyl-[acyl-carrier protein] synthase | a hexanoyl-[acp] + a malonyl-[acp] + H+ → a 3-oxooctanoyl-[acp] + CO2 + a soluble [acyl-carrier protein] | cytosol | - | (S_ischiensis_contig38_11432_1) or (S_ischiensis_contig3_9288_1) or (S_ischiensis_contig38_11432_1 and S_ischiensis_contig3_8995_1) or (S_ischiensis_contig37_11295_1) or (S_ischiensis_contig12_2703_1 and S_ischiensis_contig12_2704_1 and S_ischiensis_contig12_2705_1) or (S_ischiensis_contig38_11431_1) or (S_ischiensis_contig79_19195_1) or (S_ischiensis_contig5_14427_1) or (S_ischiensis_contig3_8995_1) or (S_ischiensis_contig12_2705_1) | -
RXN-9524: 3-oxo-octanoyl-[acyl-carrier protein] reductase | a 3-oxooctanoyl-[acp] + NADPH + H+ → a (3R)-3-hydroxyoctanoyl-[acp] + NADP+ | cytosol | - | (S_ischiensis_contig21_6410_1) or (S_ischiensis_contig22_6754_1) or (S_ischiensis_contig2_5207_1) or (S_ischiensis_contig36_11048_1) or (S_ischiensis_contig42_12827_1) or (S_ischiensis_contig1_294_1) or (S_ischiensis_contig36_11049_1) or (S_ischiensis_contig10_1648_1 and S_ischiensis_contig42_12827_1) or (S_ischiensis_contig44_13166_1) or (S_ischiensis_contig37_11298_1) or (S_ischiensis_contig15_3821_1) or (S_ischiensis_contig36_11048_1 and S_ischiensis_contig36_11049_1) or (S_ischiensis_contig59_16078_1) | -
4.2.1.59-RXN: (3R)-3-hydroxyoctanoyl-[acyl-carrier protein] hydro-lyase (oct-2-enoyl-[acyl-carrier protein]-forming) | a (3R)-3-hydroxyoctanoyl-[acp] → a (2E)-oct-2-enoyl-[acp] + H2O | cytosol | - | S_ischiensis_contig25_7880_1 | -
RXN-9659: trans oct-2-enoyl-[acp] reductase | a (2E)-oct-2-enoyl-[acp] + NADH + H+ → an octanoyl-[acp] + NAD+ | cytosol | - | (S_ischiensis_contig34_10615_1) or (S_ischiensis_contig17_4539_1) or (S_ischiensis_contig56_15616_1) or (S_ischiensis_contig3_9050_1) | -
RXN-9527: 3-oxo-decanoyl-[acyl-carrier protein] synthase | an octanoyl-[acp] + a malonyl-[acp] + H+ → a 3-oxodecanoyl-[acp] + CO2 + a soluble [acyl-carrier protein] | cytosol | - | (S_ischiensis_contig38_11432_1 and S_ischiensis_contig3_8995_1) or (S_ischiensis_contig38_11432_1) or (S_ischiensis_contig3_9288_1) or (S_ischiensis_contig3_8995_1) | -
RXN-9528: 3-oxo-decanoyl-[acyl-carrier protein] reductase | a 3-oxodecanoyl-[acp] + NADPH + H+ → a (3R)-3-hydroxydecanoyl-[acp] + NADP+ | cytosol | - | (S_ischiensis_contig42_12827_1) or (S_ischiensis_contig22_6754_1) or (S_ischiensis_contig21_6410_1) or (S_ischiensis_contig2_5207_1) or (S_ischiensis_contig1_294_1) or (S_ischiensis_contig36_11049_1) or (S_ischiensis_contig36_11048_1) or (S_ischiensis_contig10_1648_1 and S_ischiensis_contig42_12827_1) or (S_ischiensis_contig44_13166_1) or (S_ischiensis_contig37_11298_1) or (S_ischiensis_contig15_3821_1) or (S_ischiensis_contig36_11048_1 and S_ischiensis_contig36_11049_1) or (S_ischiensis_contig59_16078_1) | -
RXN-9655: (3R)-3-hydroxydecanoyl-[acyl-carrier protein] hydro-lyase | a (3R)-3-hydroxydecanoyl-[acp] → a (2E)-dec-2-enoyl-[acp] + H2O | cytosol | - | S_ischiensis_contig25_7880_1 | -
RXN-9660: trans-Δ2-decenoyl-[acp]-reductase | a (2E)-dec-2-enoyl-[acp] + NADH + H+ → a decanoyl-[acp] + NAD+ | cytosol | - | (S_ischiensis_contig34_10615_1) or (S_ischiensis_contig17_4539_1) or (S_ischiensis_contig56_15616_1) or (S_ischiensis_contig3_9050_1) | -
RXN-9531: 3-oxo-dodecanoyl-[acyl-carrier protein] synthase | a decanoyl-[acp] + a malonyl-[acp] + H+ → a 3-oxododecanoyl-[acp] + CO2 + a soluble [acyl-carrier protein] | cytosol | - | (S_ischiensis_contig38_11432_1 and S_ischiensis_contig3_8995_1) or (S_ischiensis_contig38_11432_1) or (S_ischiensis_contig3_9288_1) or (S_ischiensis_contig3_8995_1) | -
RXN-9532: 3-oxo-dodecanoyl-[acyl-carrier protein] reductase | a 3-oxododecanoyl-[acp] + NADPH + H+ → a (3R)-3-hydroxydodecanoyl-[acp] + NADP+ | cytosol | - | (S_ischiensis_contig2_5207_1) or (S_ischiensis_contig21_6410_1) or (S_ischiensis_contig42_12827_1) or (S_ischiensis_contig22_6754_1) or (S_ischiensis_contig36_11049_1) or (S_ischiensis_contig36_11048_1 and S_ischiensis_contig36_11049_1) or (S_ischiensis_contig59_16078_1) or (S_ischiensis_contig36_11048_1) or (S_ischiensis_contig1_294_1) or (S_ischiensis_contig10_1648_1 and S_ischiensis_contig42_12827_1) or (S_ischiensis_contig44_13166_1) or (S_ischiensis_contig37_11298_1) or (S_ischiensis_contig15_3821_1) | -
RXN-9533: (3R)-3-Hydroxybutanoyl-[acyl-carrier-protein] hydro-lyase | a (3R)-3-hydroxydodecanoyl-[acp] → a (2E)-dodec-2-enoyl-[acp] + H2O | cytosol | - | S_ischiensis_contig25_7880_1 | -
RXN-9661: trans dodec-2-enoyl-[acp] reductase | a (2E)-dodec-2-enoyl-[acp] + NADH + H+ → a dodecanoyl-[acp] + NAD+ | cytosol | - | (S_ischiensis_contig34_10615_1) or (S_ischiensis_contig17_4539_1) or (S_ischiensis_contig56_15616_1) or (S_ischiensis_contig3_9050_1) | -
3.1.2.21-RXN: Dodecanoyl-[acyl-carrier-protein] hydrolase | a dodecanoyl-[acp] + H2O → laurate + H+ + a soluble [acyl-carrier protein] | cytosol | - | S_ischiensis_contig3_9228_1 | -
RXN-16393: fatty-acid--CoA ligase (dodecanoate), peroxisomal | laurate + CoA + ATP → lauroyl-CoA + diphosphate + AMP | cytosol | - | (S_ischiensis_contig67_17565_1) or (S_ischiensis_contig23_6979_1) or (S_ischiensis_contig22_6850_1) or (S_ischiensis_contig7_18294_1) or (S_ischiensis_contig6_16451_1) or (S_ischiensis_contig5_14100_1) or (S_ischiensis_contig5_14496_1) or (S_ischiensis_contig56_15552_1) or (S_ischiensis_contig28_8446_1) or (S_ischiensis_contig23_7030_1) or (S_ischiensis_contig5_14099_1) or (S_ischiensis_contig57_15800_1) | -
RXN-9535: dodecanoyl-[acyl-carrier-protein]:malonyl-[acyl-carrier-protein] | a dodecanoyl-[acp] + a malonyl-[acp] + H+ → a 3-oxotetradecanoyl-[acp] + CO2 + a soluble [acyl-carrier protein] | cytosol | - | (S_ischiensis_contig3_9288_1) or (S_ischiensis_contig38_11432_1) or (S_ischiensis_contig3_8995_1) or (S_ischiensis_contig38_11432_1 and S_ischiensis_contig3_8995_1) | -
RXN-9536: 3-oxo-meristoyl-[acyl-carrier protein] reductase | a 3-oxotetradecanoyl-[acp] + NADPH + H+ → a (3R)-3-hydroxytetradecanoyl-[acp] + NADP+ | cytosol | - | (S_ischiensis_contig2_5207_1) or (S_ischiensis_contig42_12827_1) or (S_ischiensis_contig21_6410_1) or (S_ischiensis_contig22_6754_1) or (S_ischiensis_contig36_11049_1) or (S_ischiensis_contig36_11048_1 and S_ischiensis_contig36_11049_1) or (S_ischiensis_contig59_16078_1) or (S_ischiensis_contig36_11048_1) or (S_ischiensis_contig1_294_1) or (S_ischiensis_contig10_1648_1 and S_ischiensis_contig42_12827_1) or (S_ischiensis_contig44_13166_1) or (S_ischiensis_contig37_11298_1) or (S_ischiensis_contig15_3821_1) | -
RXN-9537: (3R)-3-Hydroxypalmitoyl-[acyl-carrier-protein] hydro-lyase | a (3R)-3-hydroxytetradecanoyl-[acp] → a (2E)-tetradec-2-enoyl-[acp] + H2O | cytosol | - | S_ischiensis_contig25_7880_1 | -
RXN-9662: trans tetradec-2-enoyl-[acp] reductase | a (2E)-tetradec-2-enoyl-[acp] + NADH + H+ → a myristoyl-[acp] + NAD+ | cytosol | - | (S_ischiensis_contig56_15616_1) or (S_ischiensis_contig17_4539_1) or (S_ischiensis_contig34_10615_1) or (S_ischiensis_contig3_9050_1) | -
RXN-9539: 3-oxo-palmitoyl-[acyl-carrier protein] synthase | a myristoyl-[acp] + a malonyl-[acp] + H+ → a 3-oxohexadecanoyl-[acp] + CO2 + a soluble [acyl-carrier protein] | cytosol | - | (S_ischiensis_contig38_11432_1 and S_ischiensis_contig3_8995_1) or (S_ischiensis_contig38_11432_1) or (S_ischiensis_contig3_9288_1) or (S_ischiensis_contig3_8995_1) | -
RXN-9540: 3-oxo-palmitoyl-[acyl-carrier protein] reductase | a 3-oxohexadecanoyl-[acp] + NADPH + H+ → a (3R)-3-hydroxyhexadecanoyl-[acp] + NADP+ | cytosol | - | (S_ischiensis_contig2_5207_1) or (S_ischiensis_contig42_12827_1) or (S_ischiensis_contig21_6410_1) or (S_ischiensis_contig22_6754_1) or (S_ischiensis_contig36_11049_1) or (S_ischiensis_contig36_11048_1 and S_ischiensis_contig36_11049_1) or (S_ischiensis_contig59_16078_1) or (S_ischiensis_contig36_11048_1) or (S_ischiensis_contig1_294_1) or (S_ischiensis_contig10_1648_1 and S_ischiensis_contig42_12827_1) or (S_ischiensis_contig15_3821_1) | -
4.2.1.61-RXN: (3R)-3-hydroxypalmitoyl-[acyl-carrier protein] hydro-lyase (hexadec-2-enoyl-[acyl-carrier protein]-forming) | a (3R)-3-hydroxyhexadecanoyl-[acp] → H2O + a (2E)-hexadec-2-enoyl-[acp] | cytosol | - | S_ischiensis_contig25_7880_1 | -
RXN-9663: trans hexadecenoyl-[acp] reductase | a (2E)-hexadec-2-enoyl-[acp] + NADH + H+ → a palmitoyl-[acp] + NAD+ | cytosol | - | (S_ischiensis_contig34_10615_1) or (S_ischiensis_contig17_4539_1) or (S_ischiensis_contig56_15616_1) or (S_ischiensis_contig3_9050_1) | -
RXN-9549: fatty-acyl-ACP hydrolase | a palmitoyl-[acp] + H2O → palmitate + a soluble [acyl-carrier protein] + H+ | cytosol | - | S_ischiensis_contig3_9228_1 | -
RXN-9623: Palmitate:CoA ligase (AMP-forming) | palmitate + CoA + ATP → AMP + palmitoyl-CoA + diphosphate | cytosol | - | (S_ischiensis_contig22_6850_1) or (S_ischiensis_contig23_6979_1) or (S_ischiensis_contig7_18294_1) or (S_ischiensis_contig6_16451_1) or (S_ischiensis_contig28_8446_1) or (S_ischiensis_contig56_15552_1) or (S_ischiensis_contig5_14099_1) or (S_ischiensis_contig67_17565_1) or (S_ischiensis_contig5_14100_1) or (S_ischiensis_contig5_14496_1) or (S_ischiensis_contig23_7030_1) or (S_ischiensis_contig57_15800_1) | -